Fatty acid biosynthesis in Muribacter muris

Class: Lipid metabolism. Proteins placed by automatic annotation (unreviewed entries).

Member: enoyl-[acyl-carrier-protein] reductase (NADH) (EC 1.3.1.9). Genes: RO21_03570 (A0A0J5P6D5)
  a 2,3-saturated acyl-[ACP] + NAD(+) = a (2E)-enoyl-[ACP] + NADH + H(+) [RHEA:10240]
Member: beta-ketoacyl-[acyl-carrier-protein] synthase III (EC 2.3.1.180). Genes: fabH (RO21_04000, A0A0J5P7Y1)
  malonyl-[ACP] + acetyl-CoA + H(+) = 3-oxobutanoyl-[ACP] + CO2 + CoA [RHEA:12080]
Member: 3-hydroxyacyl-[acyl-carrier-protein] dehydratase (EC 4.2.1.59); trans-2-decenoyl-[acyl-carrier-protein] isomerase (EC 5.3.3.14). Genes: fabA (RO21_07575, A0A0J5P6U9)
  a (3R)-hydroxyacyl-[ACP] = a (2E)-enoyl-[ACP] + H2O [RHEA:13097]
  (3R)-hydroxydecanoyl-[ACP] = (2E)-decenoyl-[ACP] + H2O [RHEA:41860]
  (2E)-decenoyl-[ACP] = (3Z)-decenoyl-[ACP] [RHEA:23568]
Member: 3-oxoacyl-[acyl-carrier-protein] reductase (EC 1.1.1.100). Genes: fabG (RO21_01645, A0A0J5S633)
  a (3R)-hydroxyacyl-[ACP] + NADP(+) = a 3-oxoacyl-[ACP] + NADPH + H(+) [RHEA:17397]
Member: beta-ketoacyl-[acyl-carrier-protein] synthase I (EC 2.3.1.41). Genes: RO21_05795 (A0A0J5P5G8)
  a fatty acyl-[ACP] + malonyl-[ACP] + H(+) = a 3-oxoacyl-[ACP] + holo-[ACP] + CO2 [RHEA:22836]
  (3Z)-decenoyl-[ACP] + malonyl-[ACP] + H(+) = 3-oxo-(5Z)-dodecenoyl-[ACP] + holo-[ACP] + CO2 [RHEA:54940]
Other members. Genes: RO21_09755 (A0A0J5P2S5), acpP (RO21_07855, A0A0J5S2T2)
